Cholesterol metabolism in Turicibacter sp HGF1
Subsystem of AGORA2 Turicibacter sp HGF1, a genome-scale metabolic model of Turicibacter sp HGF1, version 2.01. It holds 4 reactions and 5 genes.

1. Dimethylallyltranstransferase (DMATT), EC 2.5.1.1
   Dimethylallyl diphosphate + Isopentenyl diphosphate => Geranyl diphosphate + Diphosphate  (cytosol)
   Genes: unknown gene and HMPREF9402_RS03200 and unknown genes

2. Geranyltranstransferase (GRTT), EC 2.5.1.10
   Geranyl diphosphate + Isopentenyl diphosphate => Farnesyl diphosphate + Diphosphate  (cytosol)
   Genes: HMPREF9402_RS03200 and unknown genes

3. Farnesyltranstransferase (FRTT), EC 2.5.1.29
   Farnesyl diphosphate + Isopentenyl diphosphate => 2-trans,6-trans,10-trans-geranylgeranyl diphosphate(3-) + Diphosphate  (cytosol)
   Genes: (HMPREF9402_RS11865 or HMPREF9402_RS02100) or HMPREF9402_RS02085

4. Farnesyltranstransferase (Trans, Trans, Cis-Geranylgeranyl Diphosphate-Generating) (FT), EC 2.5.1.-
   Farnesyl diphosphate + Isopentenyl diphosphate => Diphosphate + trans,trans,cis-Geranylgeranyl diphosphate  (cytosol)
   Genes: HMPREF9402_RS04325